UDP-alpha-D-xylose biosynthesis in Pluvianellus socialis

Class: Nucleotide-sugar biosynthesis. Proteins placed by automatic annotation (unreviewed entries).

Sub-pathway: UDP-alpha-D-xylose from UDP-alpha-D-glucuronate
Step 1 of 1: UDP-glucuronate decarboxylase (EC 4.1.1.35). Genes: Uxs1 (PLUSOC_R07122, A0A7L3D277)
  UDP-alpha-D-glucuronate + H(+) = UDP-alpha-D-xylose + CO2 [RHEA:23916]
